Protein translocation > endoplasmic reticulum > GET post-translational insertion system
Arabidopsis thaliana, MapMan bin assignment (MapMan store resource 532)

Identifier: 23.3.2
Parent bin: Protein translocation > endoplasmic reticulum
Child terms with annotated genes: Protein translocation > endoplasmic reticulum > GET post-translational insertion system > receptor component GET2 (2); Protein translocation > endoplasmic reticulum > GET post-translational insertion system > component GET3 (1); Protein translocation > endoplasmic reticulum > GET post-translational insertion system > receptor component GET1 (1); Protein translocation > endoplasmic reticulum > GET post-translational insertion system > GET4-GET5 scaffold subcomplex (2)

Protein translocation > endoplasmic reticulum > GET post-translational insertion system > receptor component GET2 (2):
- AT1G52343 (uncharacterized protein)
- AT4G32680 (uncharacterized protein)

Protein translocation > endoplasmic reticulum > GET post-translational insertion system > component GET3 (1):
- AT1G01910 (P-loop containing nucleoside triphosphate hydrolases superfamily protein)

Protein translocation > endoplasmic reticulum > GET post-translational insertion system > receptor component GET1 (1):
- AT4G16444 (tail-anchored protein insertion receptor WRB-like protein)

Protein translocation > endoplasmic reticulum > GET post-translational insertion system > GET4-GET5 scaffold subcomplex (2):
AT5G63220, TPR8
